Glycerophospholipid metabolism in Bacteroides fragilis str DS 208
Subsystem of AGORA2 Bacteroides fragilis str DS 208, a genome-scale metabolic model of Bacteroides fragilis str DS 208, version 2.01. It holds 114 reactions and 17 genes.

1. 1-tetradecanoyl-sn-glycerol 3-phosphate O-acyltransferase (n-C12:0) (AGPAT120), EC 2.3.1.51
   1-acyl-sn-glycerol 3-phosphate(2-) + Dodecanoyl-ACP (n-C12:0ACP) => acyl carrier protein + 1,2-didodecanoyl-sn-glycerol 3-phosphate  (cytosol)
   Genes: M072_RS07475 or M072_RS05600

2. 2-methylbutanoyl-CoA[acyl-carrier-protein] transferase (2MBCOATA), EC 2.3.1.180
   2-methylbutanoyl-CoA(4-) + acyl carrier protein <=> 2-methylbutanoyl-ACP,2-methylbutyryl-ACP + CoA  (cytosol)
   Genes: M072_RS10865

3. 14-methyl-hexa-decanoyl-ACP[acyl-carrier-protein] transferase (AIHPDCOATA), EC 2.3.1.180
   14-methyl-hexa-decanoyl-ACP + CoA <=> acyl carrier protein + fa12coa,Anteiso-C17:0 CoA Anteisoheptadecanoyl-CoA  (cytosol)
   Genes: M072_RS10865

4. 12-methyl-tetra-decanoyl-ACP[acyl-carrier-protein] transferase (AIPDCOATA), EC 2.3.1.180
   12-methyl-tetra-decanoyl-ACP + CoA <=> acyl carrier protein + fa4coa,Anteiso-C15:0 CoA Anteisopentadecanoyl-CoA  (cytosol)
   Genes: M072_RS10865

5. 2-methylpropionyl-CoA[acyl-carrier-protein] transferase (IBCOATA), EC 2.3.1.180
   acyl carrier protein + isobutyryl-CoA(4-) <=> 2-methylpropionyl-ACP,isobutyryl-ACP + CoA  (cytosol)
   Genes: M072_RS10865

6. 14-methyl-pentadecanoyl-ACP[acyl-carrier-protein] transferase (IHDCOATA), EC 2.3.1.180
   14-methyl-pentadecanoyl-ACP + CoA <=> acyl carrier protein + fa6coa,Iso-C16:0 CoA Isohexadecanoyl-CoA  (cytosol)
   Genes: M072_RS10865

7. 15-methyl-hexa-decanoyl-ACP[acyl-carrier-protein] transferase (IHPDCOATA), EC 2.3.1.180
   15-methyl-hexa-decanoyl-ACP + CoA <=> acyl carrier protein + fa11coa, Iso-C17:0 CoA Isoheptadecanoyl-CoA  (cytosol)
   Genes: M072_RS10865

8. 13-methyl-tetra-decanoyl-ACP[acyl-carrier-protein] transferase (IPDCOATA), EC 2.3.1.180
   13-methyl-tetra-decanoyl-ACP + CoA <=> acyl carrier protein + fa3coa,Iso-C15:0 CoA Isopentadecanoyl-CoA  (cytosol)
   Genes: M072_RS10865

9. 12-methyl-tridecanoyl-ACP[acyl-carrier-protein] transferase (ITDCOATA), EC 2.3.1.180
   12-methyl-tridecanoyl-ACP + CoA <=> acyl carrier protein + fa1coa,Iso-C14:0 CoA Isotetradecanoyl-CoA  (cytosol)
   Genes: M072_RS10865

10. 3-methylbutanoyl-CoA[acyl-carrier-protein] transferase (IVCOATA), EC 2.3.1.180
   acyl carrier protein + Isovaleryl-CoA <=> 3-methylbutanoyl-ACP,isovaleryl-ACP + CoA  (cytosol)
   Genes: M072_RS10865

11. hexadecanoyl-ACP[acyl-carrier-protein] transferase (PMTCOATA), EC 2.3.1.180
   CoA + Palmitoyl-ACP (n-C16:0ACP) <=> acyl carrier protein + Palmitoyl-CoA (n-C16:0CoA)  (cytosol)
   Genes: M072_RS10865

12. stearyl-ACP[acyl-carrier-protein] transferase (STCOATA), EC 2.3.1.180
   CoA + Octadecanoyl-ACP (n-C18:0ACP) <=> acyl carrier protein + Stearoyl-CoA (n-C18:0CoA)  (cytosol)
   Genes: M072_RS10865

13. tetradecanoyl-ACP[acyl-carrier-protein] transferase (TDCOATA), EC 2.3.1.180
   CoA + Myristoyl-ACP (n-C14:0ACP) <=> acyl carrier protein + Tetradecanoyl-CoA (n-C14:0CoA)  (cytosol)
   Genes: M072_RS10865

14. myristoyl-1-acylglycerol-3-phosphate O-acyltransferase (ACOAAGPAT140), EC 2.3.1.51
   1-tetradecanoyl-sn-glycerol 3-phosphate + Tetradecanoyl-CoA (n-C14:0CoA) => CoA + 1,2-ditetradecanoyl-sn-glycerol 3-phosphate  (cytosol)
   Genes: M072_RS05600 or M072_RS07475

15. CDP-diacylglycerol synthetase (n-C14:0) (DASYN140), EC 2.7.7.41
   CTP + H+ + 1,2-ditetradecanoyl-sn-glycerol 3-phosphate => CDP-1,2-ditetradecanoylglycerol + Diphosphate  (cytosol)
   Genes: M072_RS05595 or M072_RS16970

16. Phosphatidylglycerol synthase (n-C14:0) (PGSA140), EC 2.7.8.5
   CDP-1,2-ditetradecanoylglycerol + Glycerol 3-phosphate => CMP + H+ + Phosphatidylglycerophosphate (ditetradecanoyl, n-C14:0)  (cytosol)
   Genes: M072_RS05590 or M072_RS21545

17. Phosphatidylserine syntase (n-C14:0) (PSSA140), EC 2.7.8.8
   CDP-1,2-ditetradecanoylglycerol + L-serine => CMP + H+ + phosphatidylserine (ditetradecanoyl, n-C14:0)  (cytosol)
   Genes: M072_RS17285

18. Phosphatidylserine decarboxylase (n-C14:0) (PSD140), EC 4.1.1.65
   H+ + phosphatidylserine (ditetradecanoyl, n-C14:0) => CO2 + phosphatidylethanolamine (ditetradecanoyl, n-C14:0)  (cytosol)
   Genes: M072_RS17280

19. stearoyl-1-acylglycerol-3-phosphate O-acyltransferase (ACOAAGPAT180), EC 2.3.1.51
   1-octadecanoyl-sn-glycerol 3-phosphate + Stearoyl-CoA (n-C18:0CoA) => CoA + 1,2-dioctadecanoyl-sn-glycerol 3-phosphate  (cytosol)
   Genes: M072_RS07475 or M072_RS05600

20. CDP-diacylglycerol synthetase (n-C18:0) (DASYN180), EC 2.7.7.41
   CTP + H+ + 1,2-dioctadecanoyl-sn-glycerol 3-phosphate => CDP-1,2-dioctadecanoylglycerol + Diphosphate  (cytosol)
   Genes: M072_RS05595 or M072_RS16970

21. Phosphatidylglycerol synthase (n-C18:0) (PGSA180), EC 2.7.8.5
   CDP-1,2-dioctadecanoylglycerol + Glycerol 3-phosphate => CMP + H+ + Phosphatidylglycerophosphate (dioctadecanoyl, n-C18:0)  (cytosol)
   Genes: M072_RS05590 or M072_RS21545

22. phosphatidylglycerol phosphate phosphatase (n-C18:0) (PGPP180), EC 3.1.3.27
   H2O + Phosphatidylglycerophosphate (dioctadecanoyl, n-C18:0) => Phosphatidylglycerol (dioctadecanoyl, n-C18:0) + phosphate  (cytosol)

23. stearoyl-cardiolipin synthase (CLPNS180), EC 2.7.8.-
   2 Phosphatidylglycerol (dioctadecanoyl, n-C18:0) <=> cardiolipin (tetraoctadecanoyl, n-C18:0) + Glycerol  (cytosol)
   Genes: M072_RS17095 or M072_RS05005

24. myristoyl-cardiolipin synthase (CLPNS140), EC 2.7.8.-
   2 Phosphatidylglycerol (ditetradecanoyl, n-C14:0) <=> cardiolipin (tetratetradecanoyl, n-C14:0) + Glycerol  (cytosol)
   Genes: M072_RS05005 or M072_RS17095

25. palmitoyl-cardiolipin synthase (CLPNS160), EC 2.7.8.-
   2 Phosphatidylglycerol (dihexadecanoyl, n-C16:0) <=> cardiolipin (tetrahexadecanoyl, n-C16:0) + Glycerol  (cytosol)
   Genes: M072_RS17095 or M072_RS05005

26. anteisopentadecanoyl-cardiolipin synthase (CLPNSAI15), EC 2.7.8.-
   2 Phosphatidylglycerol (12-methyl-tetradecanoyl, anteiso-C15) <=> cardiolipin (12-methyl-tetradecanoyl, anteiso-C15) + Glycerol  (cytosol)
   Genes: M072_RS17095 or M072_RS05005

27. anteisoheptadecanoyl-cardiolipin synthase (CLPNSAI17), EC 2.7.8.-
   2 Phosphatidylglycerol (14-methyl-hexadecanoyl, anteiso-C17) <=> cardiolipin (14-methyl-hexadecanoyl, anteiso-C17) + Glycerol  (cytosol)
   Genes: M072_RS05005 or M072_RS17095

28. isotetradecanoyl-cardiolipin synthase (CLPNSI14), EC 2.7.8.-
   2 Phosphatidylglycerol (12-methyltridecanoyl, iso-C14) <=> cardiolipin (12-methyl-tridecanoyl, iso-C14) + Glycerol  (cytosol)
   Genes: M072_RS17095 or M072_RS05005

29. isopentadecanoyl-cardiolipin synthase (CLPNSI15), EC 2.7.8.-
   2 Phosphatidylglycerol (13-methyltetradecanoyl, iso-C15) <=> cardiolipin (13-methyl-tetradecanoyl, iso-C15) + Glycerol  (cytosol)
   Genes: M072_RS17095 or M072_RS05005

30. isohexadecanoyl-cardiolipin synthase (CLPNSI16), EC 2.7.8.-
   2 Phosphatidylglycerol (14-methylpentadecanoyl, iso-C16) <=> cardiolipin (14-methyl-pentadecanoyl, iso-C16) + Glycerol  (cytosol)
   Genes: M072_RS05005 or M072_RS17095

31. isoheptadecanoyl-cardiolipin synthase (CLPNSI17), EC 2.7.8.-
   2 Phosphatidylglycerol (15-methyl-hexadecanoyl, iso-C17) <=> cardiolipin (15-methyl-hexadecanoyl, iso-C17) + Glycerol  (cytosol)
   Genes: M072_RS17095 or M072_RS05005

32. Phosphatidylserine syntase (n-C18:0) (PSSA180), EC 2.7.8.8
   CDP-1,2-dioctadecanoylglycerol + L-serine => CMP + H+ + phosphatidylserine (dioctadecanoyl, n-C18:0)  (cytosol)
   Genes: M072_RS17285

33. Phosphatidylserine decarboxylase (n-C18:0) (PSD180), EC 4.1.1.65
   H+ + phosphatidylserine (dioctadecanoyl, n-C18:0) => CO2 + phosphatidylethanolamine (dioctadecanoyl, n-C18:0)  (cytosol)
   Genes: M072_RS17280

34. palmitoyl-1-acylglycerol-3-phosphate O-acyltransferase (ACOAAGPAT160), EC 2.3.1.51
   1-hexadecanoyl-sn-glycerol 3-phosphate + Palmitoyl-CoA (n-C16:0CoA) => CoA + 1,2-dihexadecanoyl-sn-glycerol 3-phosphate  (cytosol)
   Genes: M072_RS07475 or M072_RS05600

35. CDP-diacylglycerol synthetase (n-C16:0) (DASYN160), EC 2.7.7.41
   CTP + H+ + 1,2-dihexadecanoyl-sn-glycerol 3-phosphate => CDP-1,2-dihexadecanoylglycerol + Diphosphate  (cytosol)
   Genes: M072_RS05595 or M072_RS16970

36. Phosphatidylglycerol synthase (n-C16:0) (PGSA160), EC 2.7.8.5
   CDP-1,2-dihexadecanoylglycerol + Glycerol 3-phosphate => CMP + H+ + Phosphatidylglycerophosphate (dihexadecanoyl, n-C16:0)  (cytosol)
   Genes: M072_RS05590 or M072_RS21545

37. Phosphatidylserine syntase (n-C16:0) (PSSA160), EC 2.7.8.8
   CDP-1,2-dihexadecanoylglycerol + L-serine => CMP + H+ + phosphatidylserine (dihexadecanoyl, n-C16:0)  (cytosol)
   Genes: M072_RS17285

38. Phosphatidylserine decarboxylase (n-C16:0) (PSD160), EC 4.1.1.65
   H+ + phosphatidylserine (dihexadecanoyl, n-C16:0) => CO2 + phosphatidylethanolamine (dihexadecanoyl, n-C16:0)  (cytosol)
   Genes: M072_RS17280

39. isotetradecanoyl-1-acylglycerol-3-phosphate O-acyltransferase (ACOAAGPATI14), EC 2.3.1.51
   1-isotetradecanoyl-sn-glycerol 3-phosphate (12-methyl-tridecanoyl, iso-C14) + fa1coa,Iso-C14:0 CoA Isotetradecanoyl-CoA => CoA + H+ + 1,2-diisotetradecanoyl-sn-glycerol 3-phosphate (12-methyl-tridecanoyl, iso-C14)  (cytosol)
   Genes: M072_RS07475 or M072_RS05600

40. isotetradecanoyl-phosphatidate cytidylyltransferase (DASYNI14), EC 2.7.7.41
   CTP + H+ + 1,2-diisotetradecanoyl-sn-glycerol 3-phosphate (12-methyl-tridecanoyl, iso-C14) => CDP-1,2-diisotetradecanoylglycerol (12-methyl-tridecanoyl, iso-C14) + Diphosphate  (cytosol)
   Genes: M072_RS16970 or M072_RS05595

41. isotetradecanoyl-CDPdiacylglycerolsn-glycerol-3-phosphate 3-phosphatidyltransferase (PGSAI14), EC 2.7.8.5
   CDP-1,2-diisotetradecanoylglycerol (12-methyl-tridecanoyl, iso-C14) + Glycerol 3-phosphate => CMP + H+ + Phosphatidylglycerophosphate (12-methyltridecanoyl, iso-C14)  (cytosol)
   Genes: M072_RS21545 or M072_RS05590

42. isotetradecanoyl-CDPdiacylglycerol-serine O-phosphatidyltransferase (PSSAI14), EC 2.7.8.8
   CDP-1,2-diisotetradecanoylglycerol (12-methyl-tridecanoyl, iso-C14) + L-serine => CMP + H+ + Phosphatidylserine (12-methyl-tridecanoyl, iso-C14)  (cytosol)
   Genes: M072_RS17285

43. isotetradecanoyl-phosphatidylserine decarboxylase (PSDI14), EC 4.1.1.65
   H+ + Phosphatidylserine (12-methyl-tridecanoyl, iso-C14) => CO2 + Phosphatidylethanolamine (12-methyl-tridecanoyl, iso-C14)  (cytosol)
   Genes: M072_RS17280

44. isopentadecanoyl-1-acylglycerol-3-phosphate O-acyltransferase (ACOAAGPATI15), EC 2.3.1.51
   1-isopentadecanoyl-sn-glycerol 3-phosphate (13-methyl-tetradecanoyl, iso-C15) + fa3coa,Iso-C15:0 CoA Isopentadecanoyl-CoA => CoA + H+ + 1,2-diisopentadecanoyl-sn-glycerol 3-phosphate (13-methyl-tetradecanoyl, iso-C15)  (cytosol)
   Genes: M072_RS05600 or M072_RS07475

45. isopentadecanoyl-phosphatidate cytidylyltransferase (DASYNI15), EC 2.7.7.41
   CTP + H+ + 1,2-diisopentadecanoyl-sn-glycerol 3-phosphate (13-methyl-tetradecanoyl, iso-C15) => CDP-1,2-diisopentadecanoylglycerol (13-methyl-tetradecanoyl, iso-C15) + Diphosphate  (cytosol)
   Genes: M072_RS16970 or M072_RS05595

46. isopentadecanoyl-CDPdiacylglycerolsn-glycerol-3-phosphate 3-phosphatidyltransferase (PGSAI15), EC 2.7.8.5
   CDP-1,2-diisopentadecanoylglycerol (13-methyl-tetradecanoyl, iso-C15) + Glycerol 3-phosphate => CMP + H+ + Phosphatidylglycerophosphate (13-methyltetradecanoyl, iso-C15)  (cytosol)
   Genes: M072_RS05590 or M072_RS21545

47. isopentadecanoyl-CDPdiacylglycerol-serine O-phosphatidyltransferase (PSSAI15), EC 2.7.8.8
   CDP-1,2-diisopentadecanoylglycerol (13-methyl-tetradecanoyl, iso-C15) + L-serine => CMP + H+ + Phosphatidylserine (13-methyl-tetradecanoyl, iso-C15)  (cytosol)
   Genes: M072_RS17285

48. isopentadecanoyl-phosphatidylserine decarboxylase (PSDI15), EC 4.1.1.65
   H+ + Phosphatidylserine (13-methyl-tetradecanoyl, iso-C15) => CO2 + Phosphatidylethanolamine (13-methyl-tetradecanoyl, iso-C15)  (cytosol)
   Genes: M072_RS17280

49. isoheptadecanoyl-1-acylglycerol-3-phosphate O-acyltransferase (ACOAAGPATI17), EC 2.3.1.51
   1-isoheptadecanoyl-sn-glycerol 3-phosphate (15-methyl-hexadecanoyl, iso-C17) + fa11coa, Iso-C17:0 CoA Isoheptadecanoyl-CoA => CoA + 1,2-diisoheptadecanoyl-sn-glycerol 3-phosphate (15-methyl-hexadecanoyl, iso-C17)  (cytosol)
   Genes: M072_RS05600 or M072_RS07475

50. isoheptadecanoyl-phosphatidate cytidylyltransferase (DASYNI17), EC 2.7.7.41
   CTP + H+ + 1,2-diisoheptadecanoyl-sn-glycerol 3-phosphate (15-methyl-hexadecanoyl, iso-C17) => CDP-1,2-diisoheptadecanoylglycerol (15-methyl-hexadecanoyl, iso-C17) + Diphosphate  (cytosol)
   Genes: M072_RS16970 or M072_RS05595

51. isoheptadecanoyl-CDPdiacylglycerolsn-glycerol-3-phosphate 3-phosphatidyltransferase (PGSAI17), EC 2.7.8.5
   CDP-1,2-diisoheptadecanoylglycerol (15-methyl-hexadecanoyl, iso-C17) + Glycerol 3-phosphate => CMP + H+ + Phosphatidylglycerophosphate (15-methyl-hexadecanoyl, iso-C17)  (cytosol)
   Genes: M072_RS21545 or M072_RS05590

52. isoheptadecanoyl-Phosphatidylglycerophosphate phosphohydrolase (PGPPI17), EC 3.1.3.27
   H2O + Phosphatidylglycerophosphate (15-methyl-hexadecanoyl, iso-C17) => Phosphatidylglycerol (15-methyl-hexadecanoyl, iso-C17) + phosphate  (cytosol)

53. isoheptadecanoyl-CDPdiacylglycerol-serine O-phosphatidyltransferase (PSSAI17), EC 2.7.8.8
   CDP-1,2-diisoheptadecanoylglycerol (15-methyl-hexadecanoyl, iso-C17) + L-serine => CMP + H+ + Phosphatidylserine (15-methyl-hexadecanoyl, iso-C17)  (cytosol)
   Genes: M072_RS17285

54. isoheptadecanoyl-phosphatidylserine decarboxylase (PSDI17), EC 4.1.1.65
   H+ + Phosphatidylserine (15-methyl-hexadecanoyl, iso-C17) => CO2 + Phosphatidylethanolamine (15-methyl-hexadecanoyl, iso-C17)  (cytosol)
   Genes: M072_RS17280

55. isoheptadecanoyl-glycerol-3-phosphate O-acyltransferase (G3PATI17), EC 2.3.1.15
   Glycerol 3-phosphate + fa11coa, Iso-C17:0 CoA Isoheptadecanoyl-CoA => 1-isoheptadecanoyl-sn-glycerol 3-phosphate (15-methyl-hexadecanoyl, iso-C17) + CoA  (cytosol)

56. isohexadecanoyl-1-acylglycerol-3-phosphate O-acyltransferase (ACOAAGPATI16), EC 2.3.1.51
   1-isohexadecanoyl-sn-glycerol 3-phosphate (14-methyl-pentadecanoyl, iso-C16) + fa6coa,Iso-C16:0 CoA Isohexadecanoyl-CoA => CoA + H+ + 1,2-diisohexadecanoyl-sn-glycerol 3-phosphate (14-methyl-pentadecanoyl, iso-C16)  (cytosol)
   Genes: M072_RS07475 or M072_RS05600

57. isohexadecanoyl-phosphatidate cytidylyltransferase (DASYNI16), EC 2.7.7.41
   CTP + H+ + 1,2-diisohexadecanoyl-sn-glycerol 3-phosphate (14-methyl-pentadecanoyl, iso-C16) => CDP-1,2-diisohexadecanoylglycerol (14-methyl-pentadecanoyl, iso-C16) + Diphosphate  (cytosol)
   Genes: M072_RS05595 or M072_RS16970

58. isohexadecanoyl-CDPdiacylglycerolsn-glycerol-3-phosphate 3-phosphatidyltransferase (PGSAI16), EC 2.7.8.5
   CDP-1,2-diisohexadecanoylglycerol (14-methyl-pentadecanoyl, iso-C16) + Glycerol 3-phosphate => CMP + H+ + Phosphatidylglycerophosphate (14-methylpentadecanoyl, iso-C16)  (cytosol)
   Genes: M072_RS05590 or M072_RS21545

59. isohexadecanoyl-CDPdiacylglycerol-serine O-phosphatidyltransferase (PSSAI16), EC 2.7.8.8
   CDP-1,2-diisohexadecanoylglycerol (14-methyl-pentadecanoyl, iso-C16) + L-serine => CMP + H+ + Phosphatidylserine (14-methyl-pentadecanoyl, iso-C16)  (cytosol)
   Genes: M072_RS17285

60. isohexadecanoyl-phosphatidylserine decarboxylase (PSDI16), EC 4.1.1.65
   H+ + Phosphatidylserine (14-methyl-pentadecanoyl, iso-C16) => CO2 + Phosphatidylethanolamine (14-methyl-pentadecanoyl, iso-C16)  (cytosol)
   Genes: M072_RS17280

61. anteisopentadecanoyl-1-acylglycerol-3-phosphate O-acyltransferase (ACOAAGPATAI15), EC 2.3.1.51
   1-anteisopentadecanoyl-sn-glycerol 3-phosphate (12-methyl-tetradecanoyl, anteiso-C15) + fa4coa,Anteiso-C15:0 CoA Anteisopentadecanoyl-CoA => CoA + H+ + 1,2-dianteisopentadecanoyl-sn-glycerol 3-phosphate (12-methyl-tetradecanoyl, anteiso-C15)  (cytosol)
   Genes: M072_RS05600 or M072_RS07475

62. anteisopentadecanoyl-phosphatidate cytidylyltransferase (DASYNAI15), EC 2.7.7.41
   CTP + H+ + 1,2-dianteisopentadecanoyl-sn-glycerol 3-phosphate (12-methyl-tetradecanoyl, anteiso-C15) => CDP-1,2-dianteisopentadecanoylglycerol (12-methyl-tetradecanoyl, anteiso-C15) + Diphosphate  (cytosol)
   Genes: M072_RS16970 or M072_RS05595

63. anteisopentadecanoyl-CDPdiacylglycerolsn-glycerol-3-phosphate 3-phosphatidyltransferase (PGSAAI15), EC 2.7.8.5
   CDP-1,2-dianteisopentadecanoylglycerol (12-methyl-tetradecanoyl, anteiso-C15) + Glycerol 3-phosphate => CMP + H+ + Phosphatidylglycerophosphate (12-methyl-tetradecanoyl, anteiso-C15)  (cytosol)
   Genes: M072_RS05590 or M072_RS21545

64. anteisopentadecanoyl-CDPdiacylglycerol-serine O-phosphatidyltransferase (PSSAAI15), EC 2.7.8.8
   CDP-1,2-dianteisopentadecanoylglycerol (12-methyl-tetradecanoyl, anteiso-C15) + L-serine => CMP + H+ + Phosphatidylserine (12-methyl-tetradecanoyl, anteiso-C15)  (cytosol)
   Genes: M072_RS17285

65. anteisopentadecanoyl-phosphatidylserine decarboxylase (PSDAI15), EC 4.1.1.65
   H+ + Phosphatidylserine (12-methyl-tetradecanoyl, anteiso-C15) => CO2 + Phosphatidylethanolamine (12-methyl-tetradecanoyl, anteiso-C15)  (cytosol)
   Genes: M072_RS17280

66. anteisoheptadecanoyl-1-acylglycerol-3-phosphate O-acyltransferase (ACOAAGPATAI17), EC 2.3.1.51
   1-anteisoheptadecanoyl-sn-glycerol 3-phosphate (14-methyl-hexadecanoyl, anteiso-C17) + fa12coa,Anteiso-C17:0 CoA Anteisoheptadecanoyl-CoA => CoA + 1,2-dianteisoheptadecanoyl-sn-glycerol 3-phosphate (14-methyl-hexadecanoyl, anteiso-C17)  (cytosol)
   Genes: M072_RS07475 or M072_RS05600

67. anteisoheptadecanoyl-phosphatidate cytidylyltransferase (DASYNAI17), EC 2.7.7.41
   CTP + H+ + 1,2-dianteisoheptadecanoyl-sn-glycerol 3-phosphate (14-methyl-hexadecanoyl, anteiso-C17) => CDP-1,2-dianteisoheptadecanoylglycerol (14-methyl-hexadecanoyl, anteiso-C17) + Diphosphate  (cytosol)
   Genes: M072_RS16970 or M072_RS05595

68. anteisoheptadecanoyl-CDPdiacylglycerolsn-glycerol-3-phosphate 3-phosphatidyltransferase (PGSAAI17), EC 2.7.8.5
   CDP-1,2-dianteisoheptadecanoylglycerol (14-methyl-hexadecanoyl, anteiso-C17) + Glycerol 3-phosphate => CMP + H+ + Phosphatidylglycerophosphate (14-methyl-hexadecanoyl, anteiso-C17)  (cytosol)
   Genes: M072_RS21545 or M072_RS05590

69. anteisoheptadecanoyl-Phosphatidylglycerophosphate phosphohydrolase (PGPPAI17), EC 3.1.3.27
   H2O + Phosphatidylglycerophosphate (14-methyl-hexadecanoyl, anteiso-C17) => Phosphatidylglycerol (14-methyl-hexadecanoyl, anteiso-C17) + phosphate  (cytosol)

70. anteisoheptadecanoyl-CDPdiacylglycerol-serine O-phosphatidyltransferase (PSSAAI17), EC 2.7.8.8
   CDP-1,2-dianteisoheptadecanoylglycerol (14-methyl-hexadecanoyl, anteiso-C17) + L-serine => CMP + H+ + Phosphatidylserine (14-methyl-hexadecanoyl, anteiso-C17)  (cytosol)
   Genes: M072_RS17285

71. anteisoheptadecanoyl-phosphatidylserine decarboxylase (PSDAI17), EC 4.1.1.65
   H+ + Phosphatidylserine (14-methyl-hexadecanoyl, anteiso-C17) => CO2 + Phosphatidylethanolamine (14-methyl-hexadecanoyl, anteiso-C17)  (cytosol)
   Genes: M072_RS17280

72. anteisoheptadecanoyl-glycerol-3-phosphate O-acyltransferase (G3PATAI17), EC 2.3.1.15
   fa12coa,Anteiso-C17:0 CoA Anteisoheptadecanoyl-CoA + Glycerol 3-phosphate => 1-anteisoheptadecanoyl-sn-glycerol 3-phosphate (14-methyl-hexadecanoyl, anteiso-C17) + CoA  (cytosol)

73. CDP-diacylglycerol synthetase (n-C12:0) (DASYN120), EC 2.7.7.41
   CTP + H+ + 1,2-didodecanoyl-sn-glycerol 3-phosphate => CDP-1,2-didodecanoylglycerol + Diphosphate  (cytosol)
   Genes: M072_RS16970 or M072_RS05595

74. Phosphatidylglycerol synthase (n-C12:0) (PGSA120), EC 2.7.8.5
   CDP-1,2-didodecanoylglycerol + Glycerol 3-phosphate => CMP + H+ + Phosphatidylglycerophosphate (didodecanoyl, n-C12:0)  (cytosol)
   Genes: M072_RS21545 or M072_RS05590

75. Phosphatidylserine syntase (n-C12:0) (PSSA120), EC 2.7.8.8
   CDP-1,2-didodecanoylglycerol + L-serine => CMP + H+ + phosphatidylserine (didodecanoyl, n-C12:0)  (cytosol)
   Genes: M072_RS17285

76. Phosphatidylserine decarboxylase (n-C12:0) (PSD120), EC 4.1.1.65
   H+ + phosphatidylserine (didodecanoyl, n-C12:0) => CO2 + phosphatidylethanolamine (didodecanoyl, n-C12:0)  (cytosol)
   Genes: M072_RS17280

77. 1-tetradecanoyl-sn-glycerol 3-phosphate O-acyltransferase (n-C14:0) (AGPAT140), EC 2.3.1.51
   1-tetradecanoyl-sn-glycerol 3-phosphate + Myristoyl-ACP (n-C14:0ACP) => acyl carrier protein + 1,2-ditetradecanoyl-sn-glycerol 3-phosphate  (cytosol)
   Genes: M072_RS07475 or M072_RS05600

78. 1-tetradec-7-enoyl-sn-glycerol 3-phosphate O-acyltransferase (n-C14:1) (AGPAT141), EC 2.3.1.51
   1-tetradec-7-enoyl-sn-glycerol 3-phosphate + cis-tetradec-7-enoyl-[acyl-carrier protein] (n-C14:1) => acyl carrier protein + 1,2-ditetradec-7-enoyl-sn-glycerol 3-phosphate  (cytosol)
   Genes: M072_RS07475 or M072_RS05600

79. CDP-diacylglycerol synthetase (n-C14:1) (DASYN141), EC 2.7.7.41
   CTP + H+ + 1,2-ditetradec-7-enoyl-sn-glycerol 3-phosphate => CDP-1,2-ditetradec-7-enoylglycerol + Diphosphate  (cytosol)
   Genes: M072_RS05595 or M072_RS16970

80. Phosphatidylglycerol synthase (n-C14:1) (PGSA141), EC 2.7.8.5
   CDP-1,2-ditetradec-7-enoylglycerol + Glycerol 3-phosphate => CMP + H+ + Phosphatidylglycerophosphate (ditetradec-7-enoyl, n-C14:1)  (cytosol)
   Genes: M072_RS05590 or M072_RS21545

81. Phosphatidylserine syntase (n-C14:1) (PSSA141), EC 2.7.8.8
   CDP-1,2-ditetradec-7-enoylglycerol + L-serine => CMP + H+ + phosphatidylserine (ditetradec-7-enoyl, n-C14:1)  (cytosol)
   Genes: M072_RS17285

82. Phosphatidylserine decarboxylase (n-C14:1) (PSD141), EC 4.1.1.65
   H+ + phosphatidylserine (ditetradec-7-enoyl, n-C14:1) => CO2 + phosphatidylethanolamine (ditetradec-7-enoyl, n-C14:1)  (cytosol)
   Genes: M072_RS17280

83. 1-hexadecanoyl-sn-glycerol 3-phosphate O-acyltransferase (n-C16:0) (AGPAT160), EC 2.3.1.51
   1-hexadecanoyl-sn-glycerol 3-phosphate + Palmitoyl-ACP (n-C16:0ACP) => acyl carrier protein + 1,2-dihexadecanoyl-sn-glycerol 3-phosphate  (cytosol)
   Genes: M072_RS05600 or M072_RS07475

84. 1-hexadec-7-enoyl-sn-glycerol 3-phosphate O-acyltransferase (n-C16:1) (AGPAT161), EC 2.3.1.51
   1-hexadec-9-enoyl-sn-glycerol 3-phosphate + cis-hexadec-9-enoyl-[acyl-carrier protein] (n-C16:1) => acyl carrier protein + 1,2-dihexadec-9-enoyl-sn-glycerol 3-phosphate  (cytosol)
   Genes: M072_RS05600 or M072_RS07475

85. CDP-diacylglycerol synthetase (n-C16:1) (DASYN161), EC 2.7.7.41
   CTP + H+ + 1,2-dihexadec-9-enoyl-sn-glycerol 3-phosphate => CDP-1,2-dihexadec-9-enoylglycerol + Diphosphate  (cytosol)
   Genes: M072_RS16970 or M072_RS05595

86. Phosphatidylglycerol synthase (n-C16:1) (PGSA161), EC 2.7.8.5
   CDP-1,2-dihexadec-9-enoylglycerol + Glycerol 3-phosphate => CMP + H+ + Phosphatidylglycerophosphate (dihexadec-9-enoyl, n-C16:1)  (cytosol)
   Genes: M072_RS05590 or M072_RS21545

87. Phosphatidylserine syntase (n-C16:1) (PSSA161), EC 2.7.8.8
   CDP-1,2-dihexadec-9-enoylglycerol + L-serine => CMP + H+ + phosphatidylserine (dihexadec-9-enoyl, n-C16:1)  (cytosol)
   Genes: M072_RS17285

88. Phosphatidylserine decarboxylase (n-C16:1) (PSD161), EC 4.1.1.65
   H+ + phosphatidylserine (dihexadec-9-enoyl, n-C16:1) => CO2 + phosphatidylethanolamine (dihexadec-9enoyl, n-C16:1)  (cytosol)
   Genes: M072_RS17280

89. 1-octadec-7-enoyl-sn-glycerol 3-phosphate O-acyltransferase (n-C18:1) (AGPAT181), EC 2.3.1.51
   1-octadec-11-enoyl-sn-glycerol 3-phosphate + cis-octadec-11-enoyl-[acyl-carrier protein] (n-C18:1) => acyl carrier protein + 1,2-dioctadec-11-enoyl-sn-glycerol 3-phosphate  (cytosol)
   Genes: M072_RS07475 or M072_RS05600

90. CDP-diacylglycerol synthetase (n-C18:1) (DASYN181), EC 2.7.7.41
   CTP + H+ + 1,2-dioctadec-11-enoyl-sn-glycerol 3-phosphate => CDP-1,2-dioctadec-11-enoylglycerol + Diphosphate  (cytosol)
   Genes: M072_RS05595 or M072_RS16970

91. Phosphatidylglycerol synthase (n-C18:1) (PGSA181), EC 2.7.8.5
   CDP-1,2-dioctadec-11-enoylglycerol + Glycerol 3-phosphate => CMP + H+ + Phosphatidylglycerophosphate (dioctadec-11-enoyl, n-C18:1)  (cytosol)
   Genes: M072_RS21545 or M072_RS05590

92. Phosphatidylserine syntase (n-C18:1) (PSSA181), EC 2.7.8.8
   CDP-1,2-dioctadec-11-enoylglycerol + L-serine => CMP + H+ + phosphatidylserine (dioctadec-11-enoyl, n-C18:1)  (cytosol)
   Genes: M072_RS17285

93. Phosphatidylserine decarboxylase (n-C18:1) (PSD181), EC 4.1.1.65
   H+ + phosphatidylserine (dioctadec-11-enoyl, n-C18:1) => CO2 + phosphatidylethanolamine (dioctadec-11-enoyl, n-C18:1)  (cytosol)
   Genes: M072_RS17280

94. diacylglycerol kinase (n-C12:0) (DAGK120), EC 2.7.1.107
   1,2-Diacyl-sn-glycerol (didodecanoyl, n-C12:0) + ATP => ADP + H+ + 1,2-didodecanoyl-sn-glycerol 3-phosphate  (cytosol)
   Genes: M072_RS11250

95. diacylglycerol kinase (n-C14:0) (DAGK140), EC 2.7.1.107
   1,2-Diacyl-sn-glycerol (ditetradecanoyl, n-C14:0) + ATP => ADP + H+ + 1,2-ditetradecanoyl-sn-glycerol 3-phosphate  (cytosol)
   Genes: M072_RS11250

96. diacylglycerol kinase (n-C14:1) (DAGK141), EC 2.7.1.107
   1,2-Diacyl-sn-glycerol (ditetradec-7-enoyl, n-C14:1) + ATP => ADP + H+ + 1,2-ditetradec-7-enoyl-sn-glycerol 3-phosphate  (cytosol)
   Genes: M072_RS11250

97. diacylglycerol kinase (n-C16:0) (DAGK160), EC 2.7.1.107
   1,2-Diacyl-sn-glycerol (dihexadecanoyl, n-C16:0) + ATP => ADP + H+ + 1,2-dihexadecanoyl-sn-glycerol 3-phosphate  (cytosol)
   Genes: M072_RS11250

98. diacylglycerol kinase (n-C16:1) (DAGK161), EC 2.7.1.107
   1,2-Diacyl-sn-glycerol (dihexadec-9-enoyl, n-C16:1) + ATP => ADP + H+ + 1,2-dihexadec-9-enoyl-sn-glycerol 3-phosphate  (cytosol)
   Genes: M072_RS11250

99. diacylglycerol kinase (n-C18:0) (DAGK180), EC 2.7.1.107
   1,2-Diacyl-sn-glycerol (dioctadecanoyl, n-C18:0) + ATP => ADP + H+ + 1,2-dioctadecanoyl-sn-glycerol 3-phosphate  (cytosol)
   Genes: M072_RS11250

100. diacylglycerol kinase (n-C18:1) (DAGK181), EC 2.7.1.107
   1,2-Diacyl-sn-glycerol (dioctadec-11-enoyl, n-C18:1) + ATP => ADP + H+ + 1,2-dioctadec-11-enoyl-sn-glycerol 3-phosphate  (cytosol)
   Genes: M072_RS11250

101. Glycerophosphodiester Phosphodiesterase (Glycerophosphocholine) (GPDDA1), EC 3.1.4.2, 3.1.4.46
   sn-Glycero-3-phosphocholine + H2O => Choline + Glycerol 3-phosphate + H+  (cytosol)
   Genes: M072_RS01880 or M072_RS09175

102. glycerol-3-phosphate acyltransferase (C18:0) (G3PAT180), EC 2.3.1.15
   Glycerol 3-phosphate + Octadecanoyl-ACP (n-C18:0ACP) => 1-octadecanoyl-sn-glycerol 3-phosphate + acyl carrier protein  (cytosol)

103. 1-octadecanoyl-sn-glycerol 3-phosphate O-acyltransferase (n-C18:0) (AGPAT180), EC 2.3.1.51
   1-octadecanoyl-sn-glycerol 3-phosphate + Octadecanoyl-ACP (n-C18:0ACP) => acyl carrier protein + 1,2-dioctadecanoyl-sn-glycerol 3-phosphate  (cytosol)
   Genes: M072_RS07475 or M072_RS05600

104. Glycerol-3-Phosphate Dehydrogenase (NAD) (G3PD1), EC 1.1.1.94
   Glycerol 3-phosphate + NAD+ <=> Dihydroxyacetone phosphate + H+ + NADH  (cytosol)
   Genes: M072_RS04635

105. Alkaline Phosphatase (ALKP), EC 3.1.3.1
   Dihydroxyacetone phosphate + H2O => glycerone + phosphate  (cytosol)
   Genes: M072_RS15725 or M072_RS18145

106. glycerol-3-phosphate dehydrogenase (NADP) (G3PD2), EC 1.1.1.94
   Glycerol 3-phosphate + NADP+ => Dihydroxyacetone phosphate + H+ + NADPH  (cytosol)
   Genes: M072_RS04635

107. Glycerophosphodiester phosphodiesterase (Glycerophosphoethanolamine) (GPDDA2), EC 3.1.4.46
   sn-Glycero-3-phosphoethanolamine + H2O => Ethanolamine + Glycerol 3-phosphate + H+  (cytosol)
   Genes: M072_RS09175 or M072_RS01880

108. Glycerophosphodiester phosphodiesterase (Glycerophosphoglycerol) (GPDDA4), EC 3.1.4.46
   Glycerophosphoglycerol + H2O => Glycerol 3-phosphate + Glycerol + H+  (cytosol)
   Genes: M072_RS01880 or M072_RS09175

109. anteisoheptadecanoyl-Diacylglycerol kinase (IAHDGK), EC 2.7.1.107
   1,2-Dianteisoheptadecanoyl-sn-glycerol + ATP => ADP + H+ + 1,2-dianteisoheptadecanoyl-sn-glycerol 3-phosphate (14-methyl-hexadecanoyl, anteiso-C17)  (cytosol)
   Genes: M072_RS11250

110. anteisopentadecanoyl-Diacylglycerol kinase (IAPDGK), EC 2.7.1.107
   1,2-Dianteisopentadecanoyl-sn-glycerol + ATP => ADP + H+ + 1,2-dianteisopentadecanoyl-sn-glycerol 3-phosphate (12-methyl-tetradecanoyl, anteiso-C15)  (cytosol)
   Genes: M072_RS11250

111. isoheptadecanoyl-Diacylglycerol kinase (IHDGK), EC 2.7.1.107
   1,2-Diisoheptadecanoyl-sn-glycerol + ATP => ADP + H+ + 1,2-diisoheptadecanoyl-sn-glycerol 3-phosphate (15-methyl-hexadecanoyl, iso-C17)  (cytosol)
   Genes: M072_RS11250

112. isohexadecanoyl-Diacylglycerol kinase (IHXDGK), EC 2.7.1.107
   1,2-Diisohexadecanoyl-sn-glycerol + ATP => ADP + H+ + 1,2-diisohexadecanoyl-sn-glycerol 3-phosphate (14-methyl-pentadecanoyl, iso-C16)  (cytosol)
   Genes: M072_RS11250

113. isopentadecanoyl-Diacylglycerol kinase (IPDGK), EC 2.7.1.107
   1,2-Diisopentadecanoyl-sn-glycerol + ATP => ADP + H+ + 1,2-diisopentadecanoyl-sn-glycerol 3-phosphate (13-methyl-tetradecanoyl, iso-C15)  (cytosol)
   Genes: M072_RS11250

114. isotetradecanoyl-Diacylglycerol kinase (ITDGK), EC 2.7.1.107
   1,2-Diisotetradecanoyl-sn-glycerol + ATP => ADP + H+ + 1,2-diisotetradecanoyl-sn-glycerol 3-phosphate (12-methyl-tridecanoyl, iso-C14)  (cytosol)
   Genes: M072_RS11250

Genes: M072_RS10865, M072_RS05600, M072_RS07475, M072_RS15725, M072_RS18145, M072_RS05005, M072_RS17095, M072_RS11250, M072_RS16970, M072_RS05595, M072_RS04635, M072_RS01880, M072_RS09175, M072_RS21545, M072_RS05590, M072_RS17280, M072_RS17285